Protein translocation > chloroplast > thylakoid membrane Tat translocation system > component Tha4
Chlamydomonas reinhardtii, MapMan bin assignment (PLAZA 5.0)

Identifier: 23.1.6.2
Parent bin: Protein translocation > chloroplast > thylakoid membrane Tat translocation system

Genes assigned to this bin (1):
- CHLRE_10g438550v5 (uncharacterized protein)
